Exopolysaccharide biosynthesis - Pseudomonas germanica
KEGG pathway pgf00543
Organism: Pseudomonas germanica (Prokaryotes > Bacteria > other Gammaproteobacteria > Pseudomonas)
The steps and any description are KEGG's general ones. This genome's genes are matched to them by orthology.
Only part of this genome's gene assignments is listed here.
Class: Metabolism > Glycan biosynthesis and metabolism

Genes
- pgaC (J0G10_01905): poly-beta-1,6-N-acetyl-D-glucosamine synthase [K11936; EC 2.4.1.-]
- alg8 (J0G10_06070): mannuronan synthase [K19290; EC 2.4.1.33]
- J0G10_06035: MBOAT family protein [K19294]
- J0G10_06025: alginate O-acetyltransferase AlgF [K19296]
